Fructose and mannose metabolism in uncultured Blautia sp ERR1022314
Subsystem of AGORA2 uncultured Blautia sp ERR1022314, a genome-scale metabolic model of uncultured Blautia sp ERR1022314, version 2.01. It holds 8 reactions and 15 genes.

1. D-Fructose 1-Phosphate D-Glyceraldehyde-3-Phosphate-Lyase (FBA2), EC 4.1.2.13
   D-Fructose 1-phosphate <=> Dihydroxyacetone phosphate + D-Glyceraldehyde  (cytosol)
   Genes: uncultured_Blautia_sp_ERR1022314.RAST.CDS.2666 or uncultured_Blautia_sp_ERR1022314.RAST.CDS.6207 or uncultured_Blautia_sp_ERR1022314.RAST.CDS.1961 or uncultured_Blautia_sp_ERR1022314.RAST.CDS.6205 or uncultured_Blautia_sp_ERR1022314.RAST.CDS.6071

2. Rhamnulose-1-phosphate aldolase (RMPA), EC 4.1.2.19
   L-Rhamnulose 1-phosphate <=> Dihydroxyacetone phosphate + (S)-lactaldehyde  (cytosol)
   Genes: uncultured_Blautia_sp_ERR1022314.RAST.CDS.6347

3. L-fucose isomerase (FCI), EC 5.3.1.25
   L-fucose <=> L-fuculose  (cytosol)
   Genes: uncultured_Blautia_sp_ERR1022314.RAST.CDS.6637

4. GDP-D-Mannose Dehydratase (GMAND), EC 4.2.1.47
   GDP-alpha-D-mannose(2-) => GDP-4-dehydro-6-deoxy-alpha-D-mannose(2-) + H2O  (cytosol)
   Genes: uncultured_Blautia_sp_ERR1022314.RAST.CDS.6423

5. rhamnulokinase (RMK), EC 2.7.1.5
   ATP + L-Rhamnulose => ADP + H+ + L-Rhamnulose 1-phosphate  (cytosol)
   Genes: uncultured_Blautia_sp_ERR1022314.RAST.CDS.5452

6. D-Sorbitol Dehydrogenase (D-Fructose Producing) (SBTD_D2), EC 1.1.1.14, 1.1.1.15
   NAD+ + D-glucitol => D-Fructose + H+ + NADH  (cytosol)
   Genes: uncultured_Blautia_sp_ERR1022314.RAST.CDS.2662 or uncultured_Blautia_sp_ERR1022314.RAST.CDS.5450 or uncultured_Blautia_sp_ERR1022314.RAST.CDS.5308

7. Hexokinase (D-Fructose:ATP) (HEX7), EC 2.7.1.1, 2.7.1.4
   ATP + D-Fructose => ADP + D-Fructose 6-phosphate + H+  (cytosol)
   Genes: uncultured_Blautia_sp_ERR1022314.RAST.CDS.5913 or uncultured_Blautia_sp_ERR1022314.RAST.CDS.2620

8. D-Fructose-6-phosphate D-erythrose-4-phosphate-lyase (F6PE4PL), EC 4.1.2.22
   D-Fructose 6-phosphate + phosphate => Acetyl phosphate + D-Erythrose 4-phosphate + H2O  (cytosol)
   Genes: uncultured_Blautia_sp_ERR1022314.RAST.CDS.1558